Organism: Botrytis paeoniae. Proteins placed by automatic annotation (unreviewed entries).

Member: lycopene beta-cyclase (EC 5.5.1.19); 15-cis-phytoene synthase (EC 2.5.1.32). Genes: BPAE_0006g01190 (A0A4Z1G3P7)
  all-trans-lycopene = gamma-carotene [RHEA:32219]
  gamma-carotene = all-trans-beta-carotene [RHEA:32239]
  2 (2E,6E,10E)-geranylgeranyl diphosphate = 15-cis-phytoene + 2 diphosphate [RHEA:34475]

Pathway: beta-carotene biosynthesis (carotenoid biosynthesis) in Botrytis paeoniae.
